Organism: Nostoc edaphicum CCNP1411. Proteins placed by automatic annotation (unreviewed entries).

Sub-pathway: AMP from IMP
Step 1 of 2: adenylosuccinate synthase (EC 6.3.4.4). Genes: purA (HUN01_09720, A0A7D7LBB5)
  IMP + L-aspartate + GTP = N(6)-(1,2-dicarboxyethyl)-AMP + GDP + phosphate + 2 H(+) [RHEA:15753]
Step 2 of 2: adenylosuccinate lyase (EC 4.3.2.2). Genes: HUN01_28970 (A0A7D7LI88)
  (2S)-2-[5-amino-1-(5-phospho-beta-D-ribosyl)imidazole-4-carboxamido]succinate = 5-amino-1-(5-phospho-beta-D-ribosyl)imidazole-4-carboxamide + fumarate [RHEA:23920]
  N(6)-(1,2-dicarboxyethyl)-AMP = fumarate + AMP [RHEA:16853]

Pathway: AMP biosynthesis via de novo pathway (purine metabolism) in Nostoc edaphicum CCNP1411.
